Organism: Cannabis sativa Purple Kush
Source: Csativa_pkCyc enzyme list, placed on PMN pathways by enzyme name (computationally predicted pathway/genome database)

Steps:
1. phosphoenolpyruvate + D-erythrose 4-phosphate + H2O => 3-deoxy-D-arabino-heptulosonate 7-phosphate + phosphate (EC 2.5.1.54)
   enzyme: 3-deoxy-7-phosphoheptulonate synthase, encoded by PK20792.1, PK13571.1
2. 3-deoxy-D-arabino-heptulosonate 7-phosphate => 3-dehydroquinate + phosphate (EC 4.2.3.4)
   enzyme: 3-dehydroquinate synthase, encoded by PK16083.1

Genes (3): PK20792.1, PK13571.1, PK16083.1

Pathway name: 3-dehydroquinate biosynthesis I

Identifier: PWY-6164
Pathway class: 3-Dehydroquinate Biosynthesis
Part of: chorismate biosynthesis I
Linked pathways: D-erythrose 4-phosphate -> pentose phosphate pathway (non-oxidative branch); 3-dehydroquinate -> chorismate biosynthesis from 3-dehydroquinate; phosphoenolpyruvate -> Glycolysis
Evidence in the reference record: experimental

Summary (from the reference record of this pathway):
Chorismate is an intermediate in the synthesis of three amino acids: L-phenylalanine, L-tyrosine and L-tryptophan. In addition it is a precursor of folic acid, ubiquinone, menaquinone, and enterochelin [PMID 4200844]. Chorismate is synthesized from 3-dehydroquinate, which can be synthesized in different pathways in different organisms. In this pathway, which describes 3-dehydroquinate biosynthesis in bacteria, it is synthesized from the common central metabolism intermediate D-erythrose 4-phosphate in two steps. The pathway describes the first part of the shikimate pathway (see chorismate biosynthesis I), and is found in prokaryotes (mostly bacteria) and several eukaryotes, including ascomycete fungi, apicomplexans, plants and algae [PMID 16963634]. In Escherichia coli, the first reaction in the pathway is catalyzed by three separate enzymes, each of which is subject to feedback inhibition by one of the three amino acids that are synthesized from chorismate - L-phenylalanine, L-tyrosine and L-tryptophan. The enzyme subject to regulation by tryptophan (encoded by aroH) cannot be inhibited more than 60 percent, ensuring that sufficient enzymatic activity is present to permit synthesis of the other four metabolites synthesized from chorismate even in the presence of all three amino acids.
